pyridoxal 5'-phosphate biosynthesis II

Organism: Boechera stricta
Source: BstrictaCyc enzyme list, placed on PMN pathways by enzyme name (computationally predicted pathway/genome database)

Reactions in order:
1. aldehydo-D-ribose 5-phosphate + D-glyceraldehyde 3-phosphate + L-glutamine => H+ + pyridoxal 5'-phosphate + L-glutamate + phosphate + 3 H2O (EC 4.3.3.6; RXN-11322)
   enzyme: pyridoxal 5'-phosphate synthase, encoded by Bostr.6251s0111, Bostr.28625s0086, Bostr.23794s0252, Bostr.26833s0186

Genes (4): Bostr.6251s0111, Bostr.28625s0086, Bostr.23794s0252, Bostr.26833s0186

Identifier: PWY-6466
Synonyms: vitamin B6 biosynthesis
Pathway class: Vitamin B6 Biosynthesis
Linked pathways: pyridoxal 5'-phosphate -> 4-amino-2-methyl-5-diphosphomethylpyrimidine biosynthesis II; D-glyceraldehyde 3-phosphate -> Glycolysis; D-ribose 5-phosphate -> pentose phosphate pathway (non-oxidative branch); L-glutamine -> L-glutamine biosynthesis I
Evidence in the reference record: experimental
References: PMID 20919991, 15771487, 16157873, 19523954, 14764090, 12271461, 12649274, 9791124

Summary (from the reference record of this pathway):
Pyridoxal-5'-phosphate (PLP, vitamin B6) is an essential cofactor in all living systems [PMID 7748903]. It plays an important role in amino acid and carbohydrate metabolism and has also been implicated in singlet oxygen resistance [PMID 11701851]. Some anaerobic bacteria, such as E. coli, synthsize pyridoxal 5'-phosphate from D-erythrose-4-phosphate and 1-deoxy-D-xylulose 5-phosphate in a multistep pathway, as described in pyridoxal 5'-phosphate biosynthesis I in MetaCyc. However, most bacteria, as well as archaebacteria, fungi, and plants synthesize PLP in a single complex reaction, as described in here. The reaction is catalyzed by the pyridoxal 5'-phosphate synthase complex, a dimeric complex that includes two different subunits [PMID 16030023]. The glutamine hydrolase subunit (encoded by pdxT) catalyzes the hydrolysis of L-glutamine, producing L-glutamate and ammonia [PMID 14585832]. The ammonia is not released from the enzyme - instead, it is channeled to the active site of the synthase subunit (pdxS) by a 100Å tunnel. The synthase subunit (Pdx1, pdxS) condenses the ammonium with D-ribose-5-phosphate and D-glyceraldehyde-3-phosphate in a complex series of reactions and produces pyridoxal 5'-phosphate [PMID 18271580]. The purified proteins have been used in vitro in a reconstituted system [PMID 15771487], and a detailed model for the enzyme's mechanism has been suggested [PMID 17189272, 18271580, 18260082, 18516049].
